# Bacterial secretion system - Faecalibacterium duncaniae A2165
KEGG pathway fpra03070
Organism: Faecalibacterium duncaniae A2165 (Prokaryotes > Bacteria > Clostridia > Faecalibacterium)
Projected from a reference pathway through KEGG orthologs, so not all of it need apply to this organism.
Class: Environmental Information Processing > Membrane transport

Gram-negative bacteria secrete a wide range of proteins whose functions include biogenesis of organelles, such as pilli and flagella, nutrient acquisition, virulence, and efflux of drugs and other toxins. Six distinct secretion systems have been shown to mediate protein export through the inner and outer membranes of Gram-negative bacteria. These pathways are highly conserved throughout the Gram-negative bacterial species. In Gram-positive bacteria, secreted proteins are commonly translocated across the single membrane by the Sec pathway or the two-arginine (Tat) pathway.

Genes
- secF (CG447_01065): protein translocase subunit SecF [K12257]
- secE (CG447_12940): preprotein translocase subunit SecE [K03073]
- secG (CG447_02105): preprotein translocase subunit SecG [K03075]
- CG447_10580: preprotein translocase subunit SecY [K03076]
- yajC (CG447_01295): preprotein translocase subunit YajC [K03210]
- CG447_05070: preprotein translocase subunit SecA [K03070; EC 7.4.2.8]
- CG447_05180: signal recognition particle-docking protein FtsY [K03110]
- CG447_12035: signal recognition particle protein [K03106; EC 3.6.5.4]
- CG447_10035: twin-arginine translocase TatA/TatE family subunit [K03116]
- CG447_12800: chemotaxis protein [K03116]
- CG447_10030: Sec-independent protein translocase TatB [K03117]
- tatC (CG447_10040): twin-arginine translocase subunit TatC [K03118]
